IMP biosynthesis via salvage pathway in Columba livia

Class: Purine metabolism. Proteins placed by automatic annotation (unreviewed entries).

Sub-pathway: IMP from AMP
Step 1 of 1: AMP deaminase (EC 3.5.4.6). Genes: AMPD1 (A306_00007380, A0A2I0LZQ7), AMPD2 (A306_00007345, A0A2I0LZW1)
  AMP + H2O + H(+) = IMP + NH4(+) [RHEA:14777]

Sub-pathway: IMP from hypoxanthine
Step 1 of 1: hypoxanthine phosphoribosyltransferase (EC 2.4.2.8). Genes: PRTFDC1 (A306_00002508, A0A2I0MQH5)
  IMP + diphosphate = hypoxanthine + 5-phospho-alpha-D-ribose 1-diphosphate [RHEA:17973]
Step 1 of 1: hypoxanthine phosphoribosyltransferase (EC 2.4.2.8). Genes: HPRT1 (A306_00009237, A0A2I0M4H2)
  IMP + diphosphate = hypoxanthine + 5-phospho-alpha-D-ribose 1-diphosphate [RHEA:17973]
  GMP + diphosphate = guanine + 5-phospho-alpha-D-ribose 1-diphosphate [RHEA:25424]
Step 1 of 1: hypoxanthine phosphoribosyltransferase (EC 2.4.2.8). Genes: A306_00009350 (A0A2I0M7V3)
  GMP + diphosphate = guanine + 5-phospho-alpha-D-ribose 1-diphosphate [RHEA:25424]
  IMP + diphosphate = hypoxanthine + 5-phospho-alpha-D-ribose 1-diphosphate [RHEA:17973]
